S-adenosylmethioninamine biosynthesis in Sulfobacillus harzensis

Class: Amine and polyamine biosynthesis. Proteins placed by automatic annotation (unreviewed entries).

Sub-pathway: S-adenosylmethioninamine from S-adenosyl-L-methionine
Step 1 of 1: adenosylmethionine decarboxylase (EC 4.1.1.50). Genes: speH (HIJ39_07960, A0A7Y0L425)
  S-adenosyl-L-methionine + H(+) = S-adenosyl 3-(methylsulfanyl)propylamine + CO2 [RHEA:15981]
